Folate biosynthesis - Bacillus subtilis subsp. subtilis 168
KEGG pathway bsu00790
Organism: Bacillus subtilis subsp. subtilis 168 (Prokaryotes > Bacteria > Bacilli > Bacillus)
Class: Metabolism > Metabolism of cofactors and vitamins

## Tetrahydrofolate biosynthesis, GTP => THF (module M00126, complete in this genome)
(1) GTP => Formamidopyrimidine nucleoside triphosphate. GTP + H2O <=> Formamidopyrimidine nucleoside triphosphate (R00428, EC 3.5.4.16). Catalysed by GTP cyclohydrolase IA: folE (BSU22780); GTP cyclohydrolase IB: yciA (BSU03340).
(2) Formamidopyrimidine nucleoside triphosphate => 2,5-Diaminopyrimidine nucleoside triphosphate. Formamidopyrimidine nucleoside triphosphate + H2O <=> 2,5-Diaminopyrimidine nucleoside triphosphate + Formate (R05046, EC 3.5.4.16). Catalysed by GTP cyclohydrolase IA: folE; GTP cyclohydrolase IB: yciA.
(3) 2,5-Diaminopyrimidine nucleoside triphosphate <=> 2,5-Diamino-6-(5'-triphosphoryl-3',4'-trihydroxy-2'-oxopentyl)-amino-4-oxopyrimidine (R05048, EC 3.5.4.16). Catalysed by GTP cyclohydrolase IA: folE; GTP cyclohydrolase IB: yciA.
(4) 2,5-Diamino-6-(5'-triphosphoryl-3',4'-trihydroxy-2'-oxopentyl)-amino-4-oxopyrimidine => 7,8-Dihydroneopterin 3'-triphosphate. 7,8-Dihydroneopterin 3'-triphosphate + H2O <=> 2,5-Diamino-6-(5'-triphosphoryl-3',4'-trihydroxy-2'-oxopentyl)-amino-4-oxopyrimidine (R04639, EC 3.5.4.16). Catalysed by GTP cyclohydrolase IA: folE; GTP cyclohydrolase IB: yciA.
(5) 7,8-Dihydroneopterin 3'-triphosphate => Dihydroneopterin phosphate. Reaction R04638. No gene is listed for this step.
(6) Dihydroneopterin phosphate => 7,8-Dihydroneopterin. Reaction R04621. No gene is listed for this step.
Alternative to steps 5-6: 7,8-Dihydroneopterin 3'-triphosphate => 7,8-Dihydroneopterin. 7,8-Dihydroneopterin 3'-triphosphate + 3 H2O <=> 7,8-Dihydroneopterin + 3 Orthophosphate (R04620, EC 3.1.3.1). Catalysed by alkaline phosphatase: phoB (BSU05740), phoA (BSU09410); alkaline phosphatase D: phoD (BSU02620).
(7) 7,8-Dihydroneopterin => 6-(Hydroxymethyl)-7,8-dihydropterin. 7,8-Dihydroneopterin <=> Glycolaldehyde + 6-(Hydroxymethyl)-7,8-dihydropterin (R03504, EC 4.1.2.25). Catalysed by 7,8-dihydroneopterin aldolase/epimerase/oxygenase: folB (BSU00780).
(8) 6-(Hydroxymethyl)-7,8-dihydropterin => 6-Hydroxymethyl-7,8-dihydropterin diphosphate. ATP + 6-(Hydroxymethyl)-7,8-dihydropterin <=> AMP + 6-Hydroxymethyl-7,8-dihydropterin diphosphate (R03503, EC 2.7.6.3). Catalysed by 2-amino-4-hydroxy-6-hydroxymethyldihydropteridine diphosphokinase: folK (BSU00790).
(9) From the product of step 7: 6-(Hydroxymethyl)-7,8-dihydropterin => Dihydropteroate. 6-(Hydroxymethyl)-7,8-dihydropterin + 4-Aminobenzoate <=> Dihydropteroate + H2O (R03066, EC 2.5.1.15). Catalysed by dihydropteroate synthase: sul (BSU00770).
(10) From the product of step 8: 6-Hydroxymethyl-7,8-dihydropterin diphosphate => Dihydropteroate. 6-Hydroxymethyl-7,8-dihydropterin diphosphate + 4-Aminobenzoate <=> Diphosphate + Dihydropteroate (R03067, EC 2.5.1.15). Catalysed by dihydropteroate synthase: sul.
(11) Dihydropteroate => Dihydrofolate. ATP + Dihydropteroate + L-Glutamate <=> ADP + Orthophosphate + Dihydrofolate (R02237, EC 6.3.2.12, 6.3.2.17). Catalysed by dihydrofolate synthase / folylpolyglutamate synthase: folC (BSU28080).
(12) Dihydrofolate <=> Tetrahydrofolate. Tetrahydrofolate + NAD+ <=> Dihydrofolate + NADH + H+ (R00936, EC 1.5.1.3). Catalysed by dihydrofolate reductase: dfrA (BSU21810). Alternatively: Tetrahydrofolate + NADP+ <=> Dihydrofolate + NADPH + H+ (R00939, EC 1.5.1.3). Catalysed by dihydrofolate reductase: dfrA.

## PreQ1 biosynthesis, GTP => 7-Aminomethyl-7-deazaguanine (module M00988, complete in this genome)
(1) GTP => Formamidopyrimidine nucleoside triphosphate. Reaction R00428 (folE, yciA), as in step 1 of module M00126.
(2) Formamidopyrimidine nucleoside triphosphate => 2,5-Diaminopyrimidine nucleoside triphosphate. Reaction R05046 (folE, yciA), as in step 2 of module M00126.
(3) 2,5-Diaminopyrimidine nucleoside triphosphate => 2,5-Diamino-6-(5'-triphosphoryl-3',4'-trihydroxy-2'-oxopentyl)-amino-4-oxopyrimidine. Reaction R05048 (folE, yciA), as in step 3 of module M00126.
(4) 2,5-Diamino-6-(5'-triphosphoryl-3',4'-trihydroxy-2'-oxopentyl)-amino-4-oxopyrimidine => 7,8-Dihydroneopterin 3'-triphosphate. Reaction R04639 (folE, yciA), as in step 4 of module M00126.
(5) 7,8-Dihydroneopterin 3'-triphosphate => 6-Carboxy-5,6,7,8-tetrahydropterin. 7,8-Dihydroneopterin 3'-triphosphate + H2O <=> 6-Carboxy-5,6,7,8-tetrahydropterin + Acetaldehyde + Triphosphate (R09959, EC 4.1.2.50). Catalysed by 6-pyruvoyltetrahydropterin/6-carboxytetrahydropterin synthase: queD (BSU13730).
(6) 6-Carboxy-5,6,7,8-tetrahydropterin => 7-Carboxy-7-carbaguanine. 6-Carboxy-5,6,7,8-tetrahydropterin <=> 7-Carboxy-7-carbaguanine + Ammonia (R10002, EC 4.3.99.3). Catalysed by 7-carboxy-7-deazaguanine synthase: queE (BSU13740).
(7) 7-Carboxy-7-carbaguanine => 7-Cyano-7-carbaguanine. 2 ATP + Ammonia + 7-Carboxy-7-carbaguanine <=> 2 AMP + 2 Diphosphate + 7-Cyano-7-carbaguanine (R09978, EC 6.3.4.20). Catalysed by 7-cyano-7-deazaguanine synthase: queC (BSU13720).
(8) 7-Cyano-7-carbaguanine => 7-Aminomethyl-7-carbaguanine. 7-Aminomethyl-7-carbaguanine + 2 NADP+ <=> 7-Cyano-7-carbaguanine + 2 NADPH + 2 H+ (R07605, EC 1.7.1.13). Catalysed by 7-cyano-7-deazaguanine reductase: ykvM (BSU13750).

## Molybdenum cofactor biosynthesis, GTP => molybdenum cofactor (module M00880, complete in this genome)
(1) GTP => (8S)-3',8-Cyclo-7,8-dihydroguanosine 5'-triphosphate. GTP + S-Adenosyl-L-methionine + Reduced acceptor <=> (8S)-3',8-Cyclo-7,8-dihydroguanosine 5'-triphosphate + 5'-Deoxyadenosine + L-Methionine + Acceptor (R09394, EC 4.1.99.22). Catalysed by GTP 3',8-cyclase: moaA (BSU36700).
(2) (8S)-3',8-Cyclo-7,8-dihydroguanosine 5'-triphosphate => Precursor Z. (8S)-3',8-Cyclo-7,8-dihydroguanosine 5'-triphosphate + H2O <=> Precursor Z + Diphosphate (R11372, EC 4.6.1.17). Catalysed by cyclic pyranopterin monophosphate synthase: moaC (BSU05960).
(3) Precursor Z => Molybdopterin. Precursor Z + 2 Thiocarboxy-[sulfur-carrier protein] <=> Molybdopterin + 2 Sulfur-carrier protein (R09395, EC 2.8.1.12). Catalysed by molybdopterin synthase catalytic subunit: moaE (BSU14300).
(4) Molybdopterin => Adenylated molybdopterin. ATP + Molybdopterin <=> Diphosphate + Adenylated molybdopterin (R09726, EC 2.7.7.75). Catalysed by molybdopterin adenylyltransferase: moaB (BSU29460).
(5) Adenylated molybdopterin => Molybdoenzyme molybdenum cofactor. Adenylated molybdopterin + Molybdate <=> Molybdoenzyme molybdenum cofactor + AMP + H2O (R09735, EC 2.10.1.1). Catalysed by molybdopterin molybdotransferase: moeA (BSU14280).

## Further reactions
GTP => 2,5-Diamino-6-(5-phospho-D-ribosylamino)pyrimidin-4(3H)-one. GTP + 4 H2O <=> Formate + 2,5-Diamino-6-(5-phospho-D-ribosylamino)pyrimidin-4(3H)-one + 2 Orthophosphate (R00425, EC 3.5.4.25). Catalysed by 3,4-dihydroxy 2-butanone 4-phosphate synthase / GTP cyclohydrolase II: ribA (BSU23260).
7,8-Dihydroneopterin 3'-triphosphate => 6-Pyruvoyltetrahydropterin. 7,8-Dihydroneopterin 3'-triphosphate <=> 6-Pyruvoyltetrahydropterin + Triphosphate (R04286, EC 4.2.3.12). Catalysed by 6-pyruvoyltetrahydropterin/6-carboxytetrahydropterin synthase: queD.
7,8-Dihydroneopterin => 7,8-Dihydroxanthopterin. 7,8-Dihydroneopterin + Oxygen <=> 7,8-Dihydroxanthopterin + Formate + Glycolaldehyde (R11037, EC 1.13.11.81). Catalysed by 7,8-dihydroneopterin aldolase/epimerase/oxygenase: folB.
7,8-Dihydroneopterin <=> 7,8-Dihydromonapterin (R11073, EC 5.1.99.8). Catalysed by 7,8-dihydroneopterin aldolase/epimerase/oxygenase: folB.
Dihydrofolate <=> Folate. Dihydrofolate + NAD+ <=> Folate + NADH + H+ (R02235, EC 1.5.1.3). Catalysed by dihydrofolate reductase: dfrA.
Folate => Tetrahydrofolate. Tetrahydrofolate + 2 NAD+ <=> Folate + 2 NADH + 2 H+ (R00937, EC 1.5.1.3). Catalysed by dihydrofolate reductase: dfrA.
Tetrahydrofolate <=> THF-L-glutamate. ATP + Tetrahydrofolate + L-Glutamate <=> ADP + Orthophosphate + THF-L-glutamate (R00942, EC 6.3.2.17). Catalysed by dihydrofolate synthase / folylpolyglutamate synthase: folC.
Folate => Tetrahydrofolate. Tetrahydrofolate + 2 NADP+ <=> Folate + 2 NADPH + 2 H+ (R00940, EC 1.5.1.3). Catalysed by dihydrofolate reductase: dfrA.
Dihydrofolate <=> Folate. Dihydrofolate + NADP+ <=> Folate + NADPH + H+ (R02236, EC 1.5.1.3). Catalysed by dihydrofolate reductase: dfrA.
7,8-Dihydrobiopterin => Tetrahydrobiopterin. Tetrahydrobiopterin + NADP+ <=> 7,8-Dihydrobiopterin + NADPH + H+ (R11765, EC 1.5.1.3). Catalysed by dihydrofolate reductase: dfrA.
Molybdoenzyme molybdenum cofactor => Guanylyl molybdenum cofactor. Molybdoenzyme molybdenum cofactor + GTP <=> Guanylyl molybdenum cofactor + Diphosphate (R11581, EC 2.7.7.77). Catalysed by molybdenum cofactor guanylyltransferase: mobA (BSU14260).
4-Amino-4-deoxychorismate => 4-Aminobenzoate. 4-Amino-4-deoxychorismate <=> 4-Aminobenzoate + Pyruvate (R05553, EC 4.1.3.38). Catalysed by 4-amino-4-deoxychorismate lyase: pabC (BSU00760).
Chorismate => 4-Amino-4-deoxychorismate. Chorismate + 2 L-Glutamine + H2O <=> 4-Amino-4-deoxychorismate + 2 L-Glutamate + Ammonia (R12939, EC 2.6.1.123). Catalysed by 4-amino-4-deoxychorismate synthase (2-amino-4-deoxychorismate-forming) component II: pabA (BSU00750); 4-amino-4-deoxychorismate synthase (2-amino-4-deoxychorismate-forming) component I: pabB (BSU00740).
THF-polyglutamate <=> THF-polyglutamate. ATP + THF-polyglutamate(n) + L-Glutamate <=> ADP + Orthophosphate + THF-polyglutamate(n+1) (R04241, EC 6.3.2.17). Catalysed by dihydrofolate synthase / folylpolyglutamate synthase: folC.

## Compounds on the reference map, across all species
GTP; Tetrahydrofolate; 5-Phospho-alpha-D-ribose 1-diphosphate; 4-Hydroxybenzoate; Chorismate; Glycolaldehyde; Dihydrobiopterin; Tetrahydrobiopterin; Dihydrofolate; Folate; 4-Aminobenzoate; Sepiapterin; Dihydropteroate; 5,6,7,8-Tetrahydromethanopterin; 6-(Hydroxymethyl)-7,8-dihydropterin; 2,5-Diamino-6-(5-phospho-D-ribosylamino)pyrimidin-4(3H)-one; Pyrimidodiazepine; 7,8-Dihydrobiopterin; THF-polyglutamate; 6-Pyruvoyltetrahydropterin; 6-Lactoyl-5,6,7,8-tetrahydropterin; 6-Hydroxymethyl-7,8-dihydropterin diphosphate; 7,8-Dihydroneopterin; 7,8-Dihydroneopterin 3'-triphosphate; Formamidopyrimidine nucleoside triphosphate; 2,5-Diaminopyrimidine nucleoside triphosphate; Molybdopterin; Dihydroneopterin phosphate; Neopterin; 7,8-Dihydromethanopterin; 2,5-Diamino-6-(5'-triphosphoryl-3',4'-trihydroxy-2'-oxopentyl)-amino-4-oxopyrimidine; Biopterin; THF-L-glutamate; 4-Amino-4-deoxychorismate; 4a-Hydroxytetrahydrobiopterin; 7-Cyano-7-carbaguanine; 7-Aminomethyl-7-carbaguanine; Molybdoenzyme molybdenum cofactor; Precursor Z; Tetrahydrosarcinapterin; Adenylated molybdopterin; Guanylyl molybdenum cofactor; 6-Carboxy-5,6,7,8-tetrahydropterin; 7-Carboxy-7-carbaguanine; L-threo-Tetrahydrobiopterin; 4-(beta-D-Ribofuranosyl)aniline 5'-phosphate; N-[(7,8-Dihydropterin-6-yl)methyl]-4-(beta-D-ribofuranosyl)aniline 5'-phosphate; 7,8-Dihydroneopterin 2'-phosphate; 7,8-Dihydroneopterin 2',3'-cyclic phosphate; 5,6,7,8-Tetrahydromonapterin; 7,8-Dihydromonapterin; 7,8-Dihydroxanthopterin; 7,8-Dihydromonapterin 3'-triphosphate; 4-(beta-D-Ribofuranosyl)phenol 5'-phosphate; (8S)-3',8-Cyclo-7,8-dihydroguanosine 5'-triphosphate; Cytidylyl molybdenum cofactor; Thio-molybdenum cofactor; 6-(1'-Hydroxy-2'-oxopropyl)-tetrahydropterin

## Modules complete in this genome
Tetrahydrofolate biosynthesis, GTP => THF (M00126)
Molybdenum cofactor biosynthesis, GTP => molybdenum cofactor (M00880)
PreQ1 biosynthesis, GTP => 7-Aminomethyl-7-deazaguanine (M00988)

## Related pathways
Purine metabolism; Benzoate degradation; Phenylalanine, tyrosine and tryptophan biosynthesis; One carbon pool by folate; Methane metabolism

## References
Nishizuka Y et al. [Cellular Functions and Metabolic Maps] (In Japanese) Tokyo Kagaku Dojin (1997)
Schwarz G et al. Molybdenum cofactors, enzymes and pathways. Nature 460:839-47 (2009) doi:10.1038/nature08302
Hanzelmann P and Schindelin H. Binding of 5'-GTP to the C-terminal FeS cluster of the radical S-adenosylmethionine enzyme MoaA provides insights into its mechanism. Proc Natl Acad Sci U S A 103:6829-34 (2006) doi:10.1073/pnas.0510711103
Daniels JN et al. Crystal structure of a molybdopterin synthase-precursor Z complex: insight into its sulfur transfer mechanism and its role in molybdenum cofactor deficiency. Biochemistry 47:615-26 (2008) doi:10.1021/bi701734g
Wuebbens MM and Rajagopalan KV. Mechanistic and mutational studies of Escherichia coli molybdopterin synthase clarify the final step of molybdopterin biosynthesis. J Biol Chem 278:14523-32 (2003) doi:10.1074/jbc.M300453200
Werner ER et al. Tetrahydrobiopterin: biochemistry and pathophysiology. Biochem J 438:397-414 (2011) doi:10.1042/BJ20110293
Iino T et al. Tetrahydrobiopterin is synthesized from 6-pyruvoyl-tetrahydropterin by the human aldo-keto reductase AKR1 family members. Arch Biochem Biophys 416:180-7 (2003) doi:10.1016/S0003-9861(03)00295-9
Park YS et al. Human carbonyl and aldose reductases: new catalytic functions in tetrahydrobiopterin biosynthesis. Biochem Biophys Res Commun 175:738-44 (1991) PMID:1902669
